A KEGG organism pathway
Organism: Jannaschia sp. CCS1 (Prokaryotes > Bacteria > Alphaproteobacteria > Jannaschia)
Projected from a reference pathway through KEGG orthologs, so not all of it need apply to this organism.

[Reactions]
- L-Aspartate => 4-Phospho-L-aspartate. ATP + L-Aspartate <=> ADP + 4-Phospho-L-aspartate (R00480, EC 2.7.2.4). Catalysed by aspartate kinase: Jann_3191.
- Sulfate => Adenylyl sulfate. ATP + Sulfate <=> Diphosphate + Adenylyl sulfate (R00529, EC 2.7.7.4). Catalysed by sulfate adenylyltransferase: Jann_3340.
- Pyruvate + L-Aspartate 4-semialdehyde => (2S,4S)-4-Hydroxy-2,3,4,5-tetrahydrodipicolinate. L-Aspartate 4-semialdehyde + Pyruvate <=> (2S,4S)-4-Hydroxy-2,3,4,5-tetrahydrodipicolinate + H2O (R10147, EC 4.3.3.7). Catalysed by 4-hydroxy-tetrahydrodipicolinate synthase: Jann_0033, Jann_1453, Jann_1485, Jann_3748, Jann_4114.
- (2S,4S)-4-Hydroxy-2,3,4,5-tetrahydrodipicolinate => 2,3,4,5-Tetrahydrodipicolinate. 2,3,4,5-Tetrahydrodipicolinate + NAD+ + H2O <=> (2S,4S)-4-Hydroxy-2,3,4,5-tetrahydrodipicolinate + NADH + H+ (R04198, EC 1.17.1.8). Catalysed by 4-hydroxy-tetrahydrodipicolinate reductase: Jann_4037.
- (2S,4S)-4-Hydroxy-2,3,4,5-tetrahydrodipicolinate => 2,3,4,5-Tetrahydrodipicolinate. 2,3,4,5-Tetrahydrodipicolinate + NADP+ + H2O <=> (2S,4S)-4-Hydroxy-2,3,4,5-tetrahydrodipicolinate + NADPH + H+ (R04199, EC 1.17.1.8). Catalysed by 4-hydroxy-tetrahydrodipicolinate reductase: Jann_4037.

[Other genes on the map]
- Jann_0114: aspartate semialdehyde dehydrogenase [K00133; EC 1.2.1.11]

This pathway is Monobactam biosynthesis - Jannaschia sp. CCS1.
KEGG pathway jan00261
Class: Metabolism > Biosynthesis of other secondary metabolites
